Phosphatidylinositol signaling system - Trichechus manatus latirostris (Florida manatee)
KEGG pathway tmu04070
Organism: Trichechus manatus latirostris (Florida manatee) (Eukaryotes > Animals > Mammals > other Eutheria)
The steps and any description are KEGG's general ones. This genome's genes are matched to them by orthology.
Class: Environmental Information Processing > Signal transduction

Reactions
- 1D-myo-Inositol 3-phosphate => myo-Inositol. 1D-myo-Inositol 3-phosphate + H2O <=> myo-Inositol + Orthophosphate (R01187, EC 3.1.3.25). Catalysed by myo-inositol-1(or 4)-monophosphatase: IMPA2 (101350158), IMPA1 (101362068).
- myo-Inositol + CDP-diacylglycerol => 1-Phosphatidyl-D-myo-inositol. CDP-diacylglycerol + myo-Inositol <=> CMP + 1-Phosphatidyl-D-myo-inositol (R01802, EC 2.7.8.11). Catalysed by CDP-diacylglycerol--inositol 3-phosphatidyltransferase: CDIPT (101346778).
- 1-Phosphatidyl-D-myo-inositol => 1,2-Diacyl-sn-glycerol + Inositol 1-phosphate. 1-Phosphatidyl-D-myo-inositol + H2O <=> Inositol 1-phosphate + 1,2-Diacyl-sn-glycerol (R03332, EC 3.1.4.11). Catalysed by phosphatidylinositol phospholipase C, gamma-1: PLCG1 (101359597); phosphatidylinositol phospholipase C, delta: PLCD4 (101340454), PLCD3 (101344460), PLCD1 (101345797); phosphatidylinositol phospholipase C, beta: PLCB3 (101344242), PLCB2 (101349967), PLCB1 (101352296), PLCB4 (101361375); phosphatidylinositol phospholipase C, gamma-2: PLCG2 (101346393); phosphatidylinositol phospholipase C, epsilon: PLCE1 (101349251); phosphatidylinositol phospholipase C, zeta: PLCZ1 (101342467).
- Inositol 1-phosphate => myo-Inositol. Inositol 1-phosphate + H2O <=> myo-Inositol + Orthophosphate (R01185, EC 3.1.3.25). Catalysed by myo-inositol-1(or 4)-monophosphatase: IMPA2, IMPA1.
- 1,2-Diacyl-sn-glycerol => Phosphatidate. ATP + 1,2-Diacyl-sn-glycerol <=> ADP + Phosphatidate (R02240, EC 2.7.1.107). Catalysed by diacylglycerol kinase (ATP): DGKH (101342673), DGKQ (101343024), DGKB (101348600), 101351610, DGKD (101356932), DGKI (101357484).
- Phosphatidate => CDP-diacylglycerol. CTP + Phosphatidate <=> Diphosphate + CDP-diacylglycerol (R01799, EC 2.7.7.41). Catalysed by phosphatidate cytidylyltransferase: CDS1 (101345682).
- 1-Phosphatidyl-D-myo-inositol => 1-Phosphatidyl-1D-myo-inositol 4-phosphate. ATP + 1-Phosphatidyl-D-myo-inositol <=> ADP + 1-Phosphatidyl-1D-myo-inositol 4-phosphate (R03361, EC 2.7.1.67). Catalysed by phosphatidylinositol 4-kinase A: PI4KA (101356498); phosphatidylinositol 4-kinase type 2: PI4K2A (101356086), PI4K2B (101361001); phosphatidylinositol 4-kinase B: PI4KB (101344347).
- 1-Phosphatidyl-1D-myo-inositol 4-phosphate => 1-Phosphatidyl-D-myo-inositol 4,5-bisphosphate. ATP + 1-Phosphatidyl-1D-myo-inositol 4-phosphate <=> ADP + 1-Phosphatidyl-D-myo-inositol 4,5-bisphosphate (R03469, EC 2.7.1.68). Catalysed by 1-phosphatidylinositol-4-phosphate 5-kinase: PIP5K1B (101355488), PIP5K1C (101357217), PIP5K1A (101361835).
- 1-Phosphatidyl-D-myo-inositol 4,5-bisphosphate => D-myo-Inositol 1,4,5-trisphosphate + 1,2-Diacyl-sn-glycerol. 1-Phosphatidyl-D-myo-inositol 4,5-bisphosphate + H2O <=> D-myo-Inositol 1,4,5-trisphosphate + 1,2-Diacyl-sn-glycerol (R03435, EC 3.1.4.11). Catalysed by phosphatidylinositol phospholipase C, gamma-1: PLCG1; phosphatidylinositol phospholipase C, delta: PLCD4, PLCD3, PLCD1; phosphatidylinositol phospholipase C, beta: PLCB3, PLCB2, PLCB1, PLCB4; phosphatidylinositol phospholipase C, gamma-2: PLCG2; phosphatidylinositol phospholipase C, epsilon: PLCE1; phosphatidylinositol phospholipase C, zeta: PLCZ1.
- D-myo-Inositol 1,4,5-trisphosphate => 1D-myo-Inositol 1,4-bisphosphate. D-myo-Inositol 1,4,5-trisphosphate + H2O <=> 1D-myo-Inositol 1,4-bisphosphate + Orthophosphate (R03394, EC 3.1.3.56). Catalysed by inositol polyphosphate 5-phosphatase INPP5A: INPP5A (101345194).
- 1D-myo-Inositol 1,4-bisphosphate => myo-Inositol 4-phosphate. 1D-myo-Inositol 1,3,4-trisphosphate + H2O <=> D-myo-Inositol 3,4-bisphosphate + Orthophosphate (R03427, EC 3.1.3.57). Catalysed by inositol polyphosphate 1-phosphatase: INPP1 (101352306).
- myo-Inositol 4-phosphate => myo-Inositol. myo-Inositol 4-phosphate + H2O <=> myo-Inositol + Orthophosphate (R01186, EC 3.1.3.25). Catalysed by myo-inositol-1(or 4)-monophosphatase: IMPA2, IMPA1.
- D-myo-Inositol 1,4,5-trisphosphate => 1D-myo-Inositol 1,3,4,5-tetrakisphosphate. ATP + D-myo-Inositol 1,4,5-trisphosphate <=> ADP + 1D-myo-Inositol 1,3,4,5-tetrakisphosphate (R03433, EC 2.7.1.127). Catalysed by 1D-myo-inositol-triphosphate 3-kinase: ITPKA (101351507), ITPKC (101353292), ITPKB (101357212).
- 1D-myo-Inositol 1,3,4,5-tetrakisphosphate => 1D-myo-Inositol 1,3,4-trisphosphate. 1D-myo-Inositol 1,3,4,5-tetrakisphosphate + H2O <=> 1D-myo-Inositol 1,3,4-trisphosphate + Orthophosphate (R03430, EC 3.1.3.56). Catalysed by inositol polyphosphate 5-phosphatase INPP5A: INPP5A.
- 1D-myo-Inositol 1,3,4-trisphosphate => D-myo-Inositol 3,4-bisphosphate. 1D-myo-Inositol 1,4-bisphosphate + H2O <=> myo-Inositol 4-phosphate + Orthophosphate (R03393, EC 3.1.3.57). Catalysed by inositol polyphosphate 1-phosphatase: INPP1.
- 1D-myo-Inositol 1,3,4-trisphosphate => 1D-myo-Inositol 1,3,4,6-tetrakisphosphate. ATP + 1D-myo-Inositol 1,3,4-trisphosphate <=> ADP + 1D-myo-Inositol 1,3,4,6-tetrakisphosphate (R03429, EC 2.7.1.159). Catalysed by inositol-1,3,4-trisphosphate 5/6-kinase / inositol-tetrakisphosphate 1-kinase: ITPK1 (101341573).
- 1D-myo-Inositol 1,3,4,6-tetrakisphosphate => 1D-myo-Inositol 1,3,4,5,6-pentakisphosphate. ATP + 1D-myo-Inositol 1,3,4,6-tetrakisphosphate <=> ADP + 1D-myo-Inositol 1,3,4,5,6-pentakisphosphate (R03478, EC 2.7.1.140). Catalysed by inositol-polyphosphate multikinase: IPMK (101348316).
- 1D-myo-Inositol 1,3,4,5,6-pentakisphosphate => Phytic acid. Phytic acid + ADP <=> 1D-myo-Inositol 1,3,4,5,6-pentakisphosphate + ATP (R05202, EC 2.7.1.158). Catalysed by inositol-pentakisphosphate 2-kinase: IPPK (101357235).
- Phytic acid => 1-Diphosinositol pentakisphosphate. ATP + Phytic acid <=> ADP + 1-Diphosinositol pentakisphosphate (R05799, EC 2.7.4.24). Catalysed by inositol-hexakisphosphate/diphosphoinositol-pentakisphosphate 1-kinase: PPIP5K2 (101358049), PPIP5K1 (101361952).
- 1-Diphosinositol pentakisphosphate => 1D-myo-Inositol 1,5-bis(diphosphate) 2,3,4,6-tetrakisphosphate. ATP + 1-Diphosinositol pentakisphosphate <=> ADP + 1D-myo-Inositol 1,5-bis(diphosphate) 2,3,4,6-tetrakisphosphate (R10548, EC 2.7.4.21). Catalysed by inositol-hexakisphosphate 5-kinase: IP6K2 (101351374), IP6K3 (101354896), IP6K1 (101360016).
- Phytic acid => 5-PP-InsP5. ATP + Phytic acid <=> ADP + 5-PP-InsP5 (R09087, EC 2.7.4.21). Catalysed by inositol-hexakisphosphate 5-kinase: IP6K2, IP6K3, IP6K1.
- 5-PP-InsP5 => 1D-myo-Inositol 1,5-bis(diphosphate) 2,3,4,6-tetrakisphosphate. ATP + 5-PP-InsP5 <=> ADP + 1D-myo-Inositol 1,5-bis(diphosphate) 2,3,4,6-tetrakisphosphate (R08964, EC 2.7.4.24). Catalysed by inositol-hexakisphosphate/diphosphoinositol-pentakisphosphate 1-kinase: PPIP5K2, PPIP5K1.
- 1D-myo-Inositol 1,3,4-trisphosphate => D-myo-Inositol 1,3-bisphosphate. 1D-myo-Inositol 1,3,4-trisphosphate + H2O <=> D-myo-Inositol 1,3-bisphosphate + Orthophosphate (R10950, EC 3.1.3.66). Catalysed by inositol polyphosphate-4-phosphatase: INPP4A (101341371), INPP4B (101341428).
- D-myo-Inositol 1,3-bisphosphate => Inositol 1-phosphate. D-myo-Inositol 1,3-bisphosphate + H2O <=> Inositol 1-phosphate + Orthophosphate (R03330, EC 3.1.3.64). Catalysed by myotubularin: MTM1 (101358818).
- 1D-myo-Inositol 1,3,4,5-tetrakisphosphate => 1D-myo-Inositol 1,3,4,5,6-pentakisphosphate. ATP + 1D-myo-Inositol 1,3,4,5-tetrakisphosphate <=> ADP + 1D-myo-Inositol 1,3,4,5,6-pentakisphosphate (R10953, EC 2.7.1.151). Catalysed by inositol-polyphosphate multikinase: IPMK.
- D-myo-Inositol 1,4,5-trisphosphate => 1D-myo-Inositol 1,4,5,6-tetrakisphosphate. ATP + D-myo-Inositol 1,4,5-trisphosphate <=> ADP + 1D-myo-Inositol 1,4,5,6-tetrakisphosphate (R05800, EC 2.7.1.151). Catalysed by inositol-polyphosphate multikinase: IPMK.
- 1D-myo-Inositol 1,4,5,6-tetrakisphosphate => 1D-myo-Inositol 1,3,4,5,6-pentakisphosphate. ATP + 1D-myo-Inositol 1,4,5,6-tetrakisphosphate <=> ADP + 1D-myo-Inositol 1,3,4,5,6-pentakisphosphate (R05801, EC 2.7.1.151). Catalysed by inositol-polyphosphate multikinase: IPMK.
- 1-Phosphatidyl-D-myo-inositol 4,5-bisphosphate => 1-Phosphatidyl-1D-myo-inositol 4-phosphate. 1-Phosphatidyl-D-myo-inositol 4,5-bisphosphate + H2O <=> 1-Phosphatidyl-1D-myo-inositol 4-phosphate + Orthophosphate (R04404, EC 3.1.3.36). Catalysed by inositol polyphosphate 5-phosphatase INPP5B/F: INPP5B (101341555), OCRL (101349963); inositol polyphosphate 5-phosphatase INPP5E: INPP5E (101349334); synaptojanin: SYNJ2 (101346698), SYNJ1 (101360181).
- 1-Phosphatidyl-1D-myo-inositol 4-phosphate => 1-Phosphatidyl-1D-myo-inositol 3,4-bisphosphate. ATP + 1-Phosphatidyl-1D-myo-inositol 4-phosphate <=> ADP + 1-Phosphatidyl-1D-myo-inositol 3,4-bisphosphate (R05795, EC 2.7.1.154). Catalysed by phosphatidylinositol-4-phosphate 3-kinase: PIK3C2G (101344009), PIK3C2B (101353647), PIK3C2A (101358448); phosphoinositide-3-kinase regulatory subunit alpha/beta/delta: PIK3R2 (101343804), PIK3R1 (101347746), PIK3R3 (101351035).
- 1-Phosphatidyl-1D-myo-inositol 3,4-bisphosphate => 1-Phosphatidyl-1D-myo-inositol 3-phosphate. D-myo-Inositol 3,4-bisphosphate + H2O <=> 1D-myo-Inositol 3-phosphate + Orthophosphate (R04372, EC 3.1.3.66). Catalysed by inositol polyphosphate-4-phosphatase: INPP4A, INPP4B.
- 1-Phosphatidyl-1D-myo-inositol 3-phosphate => 1-Phosphatidyl-D-myo-inositol. 1-Phosphatidyl-1D-myo-inositol 3-phosphate + H2O <=> 1-Phosphatidyl-D-myo-inositol + Orthophosphate (R03363, EC 3.1.3.64, 3.1.3.67). Catalysed by myotubularin: MTM1; phosphatidylinositol-3,4,5-trisphosphate 3-phosphatase and dual-specificity protein phosphatase PTEN: PTEN (101355243).
- 1-Phosphatidyl-D-myo-inositol => 1-Phosphatidyl-1D-myo-inositol 3-phosphate. ATP + 1-Phosphatidyl-D-myo-inositol <=> ADP + 1-Phosphatidyl-1D-myo-inositol 3-phosphate (R03362, EC 2.7.1.137, 2.7.1.154). Catalysed by phosphatidylinositol 3-kinase: PIK3C3 (101345298); phosphatidylinositol-4-phosphate 3-kinase: PIK3C2G, PIK3C2B, PIK3C2A; phosphoinositide-3-kinase regulatory subunit alpha/beta/delta: PIK3R2, PIK3R1, PIK3R3.
- 1-Phosphatidyl-1D-myo-inositol 3-phosphate => 1-Phosphatidyl-1D-myo-inositol 3,5-bisphosphate. ATP + 1-Phosphatidyl-1D-myo-inositol 3-phosphate <=> ADP + 1-Phosphatidyl-1D-myo-inositol 3,5-bisphosphate (R05802, EC 2.7.1.150). Catalysed by 1-phosphatidylinositol-3-phosphate 5-kinase: PIKFYVE (101359894).
- 1-Phosphatidyl-1D-myo-inositol 3,5-bisphosphate => 1-Phosphatidyl-1D-myo-inositol 5-phosphate. 1-Phosphatidyl-1D-myo-inositol 3,5-bisphosphate + H2O <=> 1-Phosphatidyl-1D-myo-inositol 5-phosphate + Orthophosphate (R10928, EC 3.1.3.95). Catalysed by myotubularin: MTM1; myotubularin-related protein 1/2: MTMR2 (101341684), MTMR1 (101359349); myotubularin-related protein 3/4: MTMR3 (101359288), MTMR4 (101360675); myotubularin-related protein 6/7/8: MTMR7 (101344731), MTMR6 (101349409); myotubularin-related protein 14: MTMR14 (101347544).
- 1-Phosphatidyl-1D-myo-inositol 5-phosphate => 1-Phosphatidyl-D-myo-inositol 4,5-bisphosphate. ATP + 1-Phosphatidyl-1D-myo-inositol 5-phosphate <=> ADP + 1-Phosphatidyl-D-myo-inositol 4,5-bisphosphate (R05803, EC 2.7.1.149). Catalysed by 1-phosphatidylinositol-5-phosphate 4-kinase: PIP4K2A (101345723), PIP4K2B (101349116), PIP4K2C (101359031).
- 1-Phosphatidyl-D-myo-inositol 4,5-bisphosphate => Phosphatidylinositol-3,4,5-trisphosphate. ATP + 1-Phosphatidyl-D-myo-inositol 4,5-bisphosphate <=> ADP + Phosphatidylinositol-3,4,5-trisphosphate (R04545, EC 2.7.1.153). Catalysed by phosphatidylinositol-4,5-bisphosphate 3-kinase catalytic subunit alpha/beta/delta: PIK3CA (101346849), PIK3CB (101358678), PIK3CD (101359658); phosphoinositide-3-kinase regulatory subunit alpha/beta/delta: PIK3R2, PIK3R1, PIK3R3.
- Phosphatidylinositol-3,4,5-trisphosphate => 1-Phosphatidyl-D-myo-inositol 4,5-bisphosphate. Phosphatidylinositol-3,4,5-trisphosphate + H2O <=> 1-Phosphatidyl-D-myo-inositol 4,5-bisphosphate + Orthophosphate (R04513, EC 3.1.3.67). Catalysed by phosphatidylinositol-3,4,5-trisphosphate 3-phosphatase and dual-specificity protein phosphatase PTEN: PTEN.
- Phosphatidylinositol-3,4,5-trisphosphate => 1-Phosphatidyl-1D-myo-inositol 3,4-bisphosphate. Phosphatidylinositol-3,4,5-trisphosphate + H2O <=> 1-Phosphatidyl-1D-myo-inositol 3,4-bisphosphate + Orthophosphate (R09827, EC 3.1.3.36, 3.1.3.86). Catalysed by inositol polyphosphate 5-phosphatase INPP5B/F: INPP5B, OCRL; phosphatidylinositol-3,4,5-trisphosphate 5-phosphatase 1: INPP5D (101350772); phosphatidylinositol-3,4,5-trisphosphate 5-phosphatase 2: INPPL1 (101351608); inositol polyphosphate 5-phosphatase INPP5E: INPP5E; synaptojanin: SYNJ2, SYNJ1.
- 1-Phosphatidyl-1D-myo-inositol 3,4-bisphosphate => 1-Phosphatidyl-1D-myo-inositol 4-phosphate. 1-Phosphatidyl-1D-myo-inositol 3,4-bisphosphate + H2O <=> 1-Phosphatidyl-1D-myo-inositol 4-phosphate + Orthophosphate (R06875, EC 3.1.3.64). Catalysed by myotubularin: MTM1.
- 1-Phosphatidyl-1D-myo-inositol 4-phosphate => 1,2-Diacyl-sn-glycerol + 1D-myo-Inositol 1,4-bisphosphate. 1-Phosphatidyl-1D-myo-inositol 4-phosphate + H2O <=> 1D-myo-Inositol 1,4-bisphosphate + 1,2-Diacyl-sn-glycerol (R10952, EC 3.1.4.11). Catalysed by phosphatidylinositol phospholipase C, gamma-1: PLCG1; phosphatidylinositol phospholipase C, delta: PLCD4, PLCD3, PLCD1; phosphatidylinositol phospholipase C, beta: PLCB3, PLCB2, PLCB1, PLCB4; phosphatidylinositol phospholipase C, gamma-2: PLCG2; phosphatidylinositol phospholipase C, epsilon: PLCE1; phosphatidylinositol phospholipase C, zeta: PLCZ1.
- 1-Phosphatidyl-1D-myo-inositol 4-phosphate => 1-Phosphatidyl-D-myo-inositol. 1-Phosphatidyl-1D-myo-inositol 4-phosphate + H2O <=> 1-Phosphatidyl-D-myo-inositol + Orthophosphate (R11680, EC 3.1.3.-). Catalysed by phosphatidylinositol 4-phosphatase: SACM1L (101361648); phosphatidylinositol 4-phosphatase: INPP5F (101356115).
- 1-Phosphatidyl-D-myo-inositol => 1-Phosphatidyl-1D-myo-inositol 5-phosphate. ATP + 1-Phosphatidyl-D-myo-inositol <=> ADP + 1-Phosphatidyl-1D-myo-inositol 5-phosphate (R10951, EC 2.7.1.150). Catalysed by 1-phosphatidylinositol-3-phosphate 5-kinase: PIKFYVE.

Other genes on the map
- CALM3 (101346240): calmodulin-3 [K02183]
- CALML4 (101346473): calmodulin-like protein 4 [K02183]
- CALM2 (101347126): calmodulin-2 isoform X2 [K02183]
- CALM1 (101358487): calmodulin [K02183]
- 101358846: LOW QUALITY PROTEIN: calmodulin-like protein 3 [K02183]
- 101359111: calmodulin-like [K02183]
- CALML6 (101361121): LOW QUALITY PROTEIN: calmodulin-like protein 6 [K02183]
- PRKCA (101348250): protein kinase C alpha type isoform X2 [K02677; EC 2.7.11.13]
- ITPR1 (101346534): inositol 1,4,5-trisphosphate receptor type 1 [K04958]
- ITPR2 (101356404): inositol 1,4,5-trisphosphate receptor type 2 [K04959]
- ITPR3 (101354392): inositol 1,4,5-trisphosphate receptor type 3 [K04960]
- BPNT2 (101351574): inositol monophosphatase 3 isoform X1 [K15759; EC 3.1.3.7]
- PRKCB (101356454): classical protein kinase C beta type [K19662; EC 2.7.11.13]
- PRKCG (101351254): classical protein kinase C gamma type [K19663; EC 2.7.11.13]
